AMP biosynthesis via salvage pathway in candidate division MSBL1 archaeon SCGC-AAA382F02

Class: Purine metabolism. Proteins placed by automatic annotation (unreviewed entries).

Sub-pathway: AMP from ADP
Step 1 of 1: adenylate kinase (EC 2.7.4.3). Genes: adk (AKJ53_00320, A0A133VJ32)
  AMP + ATP = 2 ADP [RHEA:12973]
